Organism: Eutrema salsugineum
Source: PlantRegMap (part 2 of 2)
Method: promoter motif matches that lie in conserved elements or pass the FunTFBS conservation filter

Targets with a motif in a conserved element, continued:
Thhalv10008166m.g, Thhalv10008190m.g, Thhalv10008194m.g, Thhalv10008200m.g, Thhalv10008201m.g, Thhalv10008264m.g, Thhalv10008293m.g, Thhalv10008298m.g, Thhalv10008334m.g, Thhalv10008404m.g, Thhalv10008417m.g, Thhalv10008429m.g, Thhalv10008437m.g, Thhalv10008443m.g, Thhalv10008453m.g, Thhalv10008472m.g, Thhalv10008478m.g, Thhalv10008513m.g, Thhalv10008520m.g, Thhalv10008549m.g, Thhalv10008558m.g, Thhalv10008577m.g, Thhalv10008595m.g, Thhalv10008650m.g, Thhalv10008683m.g,
Thhalv10008688m.g, Thhalv10008690m.g, Thhalv10008738m.g, Thhalv10008770m.g, Thhalv10008814m.g, Thhalv10008835m.g, Thhalv10008837m.g, Thhalv10008846m.g, Thhalv10008868m.g, Thhalv10008878m.g, Thhalv10008894m.g, Thhalv10008904m.g, Thhalv10008907m.g, Thhalv10008926m.g, Thhalv10008932m.g, Thhalv10008942m.g, Thhalv10008954m.g, Thhalv10008967m.g, Thhalv10008970m.g, Thhalv10009015m.g, Thhalv10009017m.g, Thhalv10009027m.g, Thhalv10009033m.g, Thhalv10009062m.g, Thhalv10009096m.g,
Thhalv10009117m.g, Thhalv10009132m.g, Thhalv10009143m.g, Thhalv10009164m.g, Thhalv10009167m.g, Thhalv10009177m.g, Thhalv10009178m.g, Thhalv10009191m.g, Thhalv10009195m.g, Thhalv10009197m.g, Thhalv10009237m.g, Thhalv10009266m.g, Thhalv10009282m.g, Thhalv10009321m.g, Thhalv10009325m.g, Thhalv10009362m.g, Thhalv10009379m.g, Thhalv10009387m.g, Thhalv10009408m.g, Thhalv10009411m.g, Thhalv10009421m.g, Thhalv10009425m.g, Thhalv10009443m.g, Thhalv10009458m.g, Thhalv10009489m.g,
Thhalv10009520m.g, Thhalv10009542m.g, Thhalv10009584m.g, Thhalv10009626m.g, Thhalv10009644m.g, Thhalv10009671m.g, Thhalv10009681m.g, Thhalv10009682m.g, Thhalv10009686m.g, Thhalv10009696m.g, Thhalv10009731m.g, Thhalv10009773m.g, Thhalv10009789m.g, Thhalv10009825m.g, Thhalv10009826m.g, Thhalv10009847m.g, Thhalv10009880m.g, Thhalv10009914m.g, Thhalv10009966m.g, Thhalv10009985m.g, Thhalv10010018m.g, Thhalv10010040m.g, Thhalv10010064m.g, Thhalv10010160m.g, Thhalv10010180m.g,
Thhalv10010185m.g, Thhalv10010203m.g, Thhalv10010212m.g, Thhalv10010245m.g, Thhalv10010293m.g, Thhalv10010337m.g, Thhalv10010367m.g, Thhalv10010374m.g, Thhalv10010381m.g, Thhalv10010392m.g, Thhalv10010411m.g, Thhalv10010423m.g, Thhalv10010433m.g, Thhalv10010523m.g, Thhalv10010540m.g, Thhalv10010541m.g, Thhalv10010548m.g, Thhalv10010606m.g, Thhalv10010721m.g, Thhalv10010779m.g, Thhalv10010782m.g, Thhalv10010820m.g, Thhalv10010914m.g, Thhalv10010934m.g, Thhalv10010951m.g,
Thhalv10010981m.g, Thhalv10010986m.g, Thhalv10011049m.g, Thhalv10011051m.g, Thhalv10011152m.g, Thhalv10011161m.g, Thhalv10011171m.g, Thhalv10011177m.g, Thhalv10011203m.g, Thhalv10011214m.g, Thhalv10011221m.g, Thhalv10011225m.g, Thhalv10011229m.g, Thhalv10011281m.g, Thhalv10011292m.g, Thhalv10011295m.g, Thhalv10011303m.g, Thhalv10011305m.g, Thhalv10011327m.g, Thhalv10011333m.g, Thhalv10011346m.g, Thhalv10011357m.g, Thhalv10011372m.g, Thhalv10011411m.g, Thhalv10011415m.g,
Thhalv10011468m.g, Thhalv10011482m.g, Thhalv10011512m.g, Thhalv10011534m.g, Thhalv10011537m.g, Thhalv10011551m.g, Thhalv10011571m.g, Thhalv10011600m.g, Thhalv10011650m.g, Thhalv10011655m.g, Thhalv10011668m.g, Thhalv10011682m.g, Thhalv10011754m.g, Thhalv10011837m.g, Thhalv10011877m.g, Thhalv10011901m.g, Thhalv10011918m.g, Thhalv10011996m.g, Thhalv10012035m.g, Thhalv10012201m.g, Thhalv10012308m.g, Thhalv10012329m.g, Thhalv10012355m.g, Thhalv10012368m.g, Thhalv10012374m.g,
Thhalv10012411m.g, Thhalv10012449m.g, Thhalv10012451m.g, Thhalv10012463m.g, Thhalv10012474m.g, Thhalv10012487m.g, Thhalv10012495m.g, Thhalv10012496m.g, Thhalv10012516m.g, Thhalv10012522m.g, Thhalv10012528m.g, Thhalv10012545m.g, Thhalv10012552m.g, Thhalv10012562m.g, Thhalv10012564m.g, Thhalv10012609m.g, Thhalv10012611m.g, Thhalv10012615m.g, Thhalv10012633m.g, Thhalv10012686m.g, Thhalv10012711m.g, Thhalv10012725m.g, Thhalv10012753m.g, Thhalv10012777m.g, Thhalv10012782m.g,
Thhalv10012783m.g, Thhalv10012803m.g, Thhalv10012806m.g, Thhalv10012819m.g, Thhalv10012831m.g, Thhalv10012890m.g, Thhalv10012891m.g, Thhalv10012894m.g, Thhalv10012905m.g, Thhalv10012942m.g, Thhalv10012953m.g, Thhalv10012984m.g, Thhalv10013011m.g, Thhalv10013015m.g, Thhalv10013017m.g, Thhalv10013043m.g, Thhalv10013045m.g, Thhalv10013050m.g, Thhalv10013058m.g, Thhalv10013064m.g, Thhalv10013072m.g, Thhalv10013075m.g, Thhalv10013088m.g, Thhalv10013098m.g, Thhalv10013113m.g,
Thhalv10013117m.g, Thhalv10013124m.g, Thhalv10013133m.g, Thhalv10013151m.g, Thhalv10013195m.g, Thhalv10013198m.g, Thhalv10013206m.g, Thhalv10013217m.g, Thhalv10013283m.g, Thhalv10013295m.g, Thhalv10013299m.g, Thhalv10013361m.g, Thhalv10013419m.g, Thhalv10013440m.g, Thhalv10013445m.g, Thhalv10013449m.g, Thhalv10013477m.g, Thhalv10013478m.g, Thhalv10013483m.g, Thhalv10013530m.g, Thhalv10013531m.g, Thhalv10013543m.g, Thhalv10013545m.g, Thhalv10013571m.g, Thhalv10013606m.g,
Thhalv10013616m.g, Thhalv10013617m.g, Thhalv10013632m.g, Thhalv10013638m.g, Thhalv10013654m.g, Thhalv10013655m.g, Thhalv10013671m.g, Thhalv10013696m.g, Thhalv10013700m.g, Thhalv10013710m.g, Thhalv10013720m.g, Thhalv10013735m.g, Thhalv10013783m.g, Thhalv10013798m.g, Thhalv10013799m.g, Thhalv10013850m.g, Thhalv10013886m.g, Thhalv10013921m.g, Thhalv10013940m.g, Thhalv10013953m.g, Thhalv10013959m.g, Thhalv10013967m.g, Thhalv10013981m.g, Thhalv10013989m.g, Thhalv10013990m.g,
Thhalv10014005m.g, Thhalv10014015m.g, Thhalv10014032m.g, Thhalv10014037m.g, Thhalv10014084m.g, Thhalv10014094m.g, Thhalv10014107m.g, Thhalv10014122m.g, Thhalv10014137m.g, Thhalv10014195m.g, Thhalv10014221m.g, Thhalv10014227m.g, Thhalv10014256m.g, Thhalv10014258m.g, Thhalv10014285m.g, Thhalv10014336m.g, Thhalv10014435m.g, Thhalv10014490m.g, Thhalv10014494m.g, Thhalv10014512m.g, Thhalv10014534m.g, Thhalv10014547m.g, Thhalv10014612m.g, Thhalv10014626m.g, Thhalv10014638m.g,
Thhalv10014640m.g, Thhalv10014654m.g, Thhalv10014677m.g, Thhalv10014732m.g, Thhalv10014752m.g, Thhalv10014789m.g, Thhalv10014808m.g, Thhalv10014813m.g, Thhalv10014828m.g, Thhalv10014829m.g, Thhalv10014837m.g, Thhalv10014856m.g, Thhalv10014862m.g, Thhalv10014875m.g, Thhalv10014934m.g, Thhalv10014948m.g, Thhalv10014978m.g, Thhalv10014980m.g, Thhalv10014986m.g, Thhalv10015067m.g, Thhalv10015110m.g, Thhalv10015136m.g, Thhalv10015166m.g, Thhalv10015229m.g, Thhalv10015237m.g,
Thhalv10015291m.g, Thhalv10015313m.g, Thhalv10015314m.g, Thhalv10015322m.g, Thhalv10015325m.g, Thhalv10015338m.g, Thhalv10015376m.g, Thhalv10015380m.g, Thhalv10015444m.g, Thhalv10015488m.g, Thhalv10015538m.g, Thhalv10015550m.g, Thhalv10015601m.g, Thhalv10015611m.g, Thhalv10015661m.g, Thhalv10015681m.g, Thhalv10015692m.g, Thhalv10015711m.g, Thhalv10015733m.g, Thhalv10015745m.g, Thhalv10015746m.g, Thhalv10015754m.g, Thhalv10015784m.g, Thhalv10015791m.g, Thhalv10015798m.g,
Thhalv10015802m.g, Thhalv10015815m.g, Thhalv10015849m.g, Thhalv10015861m.g, Thhalv10015871m.g, Thhalv10015875m.g, Thhalv10015885m.g, Thhalv10015909m.g, Thhalv10015921m.g, Thhalv10015952m.g, Thhalv10015965m.g, Thhalv10016015m.g, Thhalv10016043m.g, Thhalv10016066m.g, Thhalv10016083m.g, Thhalv10016089m.g, Thhalv10016091m.g, Thhalv10016100m.g, Thhalv10016125m.g, Thhalv10016137m.g, Thhalv10016146m.g, Thhalv10016271m.g, Thhalv10016319m.g, Thhalv10016337m.g, Thhalv10016338m.g,
Thhalv10016346m.g, Thhalv10016393m.g, Thhalv10016426m.g, Thhalv10016427m.g, Thhalv10016442m.g, Thhalv10016463m.g, Thhalv10016489m.g, Thhalv10016501m.g, Thhalv10016514m.g, Thhalv10016518m.g, Thhalv10016525m.g, Thhalv10016533m.g, Thhalv10016538m.g, Thhalv10016545m.g, Thhalv10016555m.g, Thhalv10016598m.g, Thhalv10016608m.g, Thhalv10016654m.g, Thhalv10016667m.g, Thhalv10016683m.g, Thhalv10016684m.g, Thhalv10016686m.g, Thhalv10016711m.g, Thhalv10016729m.g, Thhalv10016754m.g,
Thhalv10016764m.g, Thhalv10016776m.g, Thhalv10016810m.g, Thhalv10016820m.g, Thhalv10016847m.g, Thhalv10016861m.g, Thhalv10016896m.g, Thhalv10016947m.g, Thhalv10017011m.g, Thhalv10017014m.g, Thhalv10017018m.g, Thhalv10017025m.g, Thhalv10017031m.g, Thhalv10017059m.g, Thhalv10017068m.g, Thhalv10017095m.g, Thhalv10017127m.g, Thhalv10017135m.g, Thhalv10017144m.g, Thhalv10017177m.g, Thhalv10017191m.g, Thhalv10017193m.g, Thhalv10017217m.g, Thhalv10017218m.g, Thhalv10017258m.g,
Thhalv10017262m.g, Thhalv10017298m.g, Thhalv10017331m.g, Thhalv10017380m.g, Thhalv10017389m.g, Thhalv10017408m.g, Thhalv10017474m.g, Thhalv10017483m.g, Thhalv10017502m.g, Thhalv10017527m.g, Thhalv10017542m.g, Thhalv10017614m.g, Thhalv10017615m.g, Thhalv10017647m.g, Thhalv10017735m.g, Thhalv10017765m.g, Thhalv10017774m.g, Thhalv10017822m.g, Thhalv10017865m.g, Thhalv10017872m.g, Thhalv10017881m.g, Thhalv10017985m.g, Thhalv10017990m.g, Thhalv10018004m.g, Thhalv10018026m.g,
Thhalv10018029m.g, Thhalv10018096m.g, Thhalv10018104m.g, Thhalv10018115m.g, Thhalv10018132m.g, Thhalv10018133m.g, Thhalv10018176m.g, Thhalv10018180m.g, Thhalv10018190m.g, Thhalv10018216m.g, Thhalv10018219m.g, Thhalv10018229m.g, Thhalv10018241m.g, Thhalv10018250m.g, Thhalv10018260m.g, Thhalv10018309m.g, Thhalv10018312m.g, Thhalv10018319m.g, Thhalv10018336m.g, Thhalv10018349m.g, Thhalv10018360m.g, Thhalv10018370m.g, Thhalv10018376m.g, Thhalv10018393m.g, Thhalv10018411m.g,
Thhalv10018413m.g, Thhalv10018494m.g, Thhalv10018522m.g, Thhalv10018564m.g, Thhalv10018574m.g, Thhalv10018666m.g, Thhalv10018719m.g, Thhalv10018762m.g, Thhalv10018766m.g, Thhalv10018775m.g, Thhalv10018802m.g, Thhalv10018808m.g, Thhalv10018833m.g, Thhalv10018869m.g, Thhalv10018895m.g, Thhalv10018950m.g, Thhalv10018964m.g, Thhalv10018989m.g, Thhalv10018990m.g, Thhalv10018994m.g, Thhalv10019003m.g, Thhalv10019014m.g, Thhalv10019026m.g, Thhalv10019028m.g, Thhalv10019050m.g,
Thhalv10019051m.g, Thhalv10019052m.g, Thhalv10019066m.g, Thhalv10019068m.g, Thhalv10019097m.g, Thhalv10019131m.g, Thhalv10019166m.g, Thhalv10019189m.g, Thhalv10019196m.g, Thhalv10019201m.g, Thhalv10019274m.g, Thhalv10019291m.g, Thhalv10019297m.g, Thhalv10019343m.g, Thhalv10019388m.g, Thhalv10019410m.g, Thhalv10019421m.g, Thhalv10019447m.g, Thhalv10019463m.g, Thhalv10019519m.g, Thhalv10019581m.g, Thhalv10019587m.g, Thhalv10019624m.g, Thhalv10019625m.g, Thhalv10019628m.g,
Thhalv10019631m.g, Thhalv10019740m.g, Thhalv10019779m.g, Thhalv10019784m.g, Thhalv10019786m.g, Thhalv10019806m.g, Thhalv10019816m.g, Thhalv10019847m.g, Thhalv10019881m.g, Thhalv10019950m.g, Thhalv10019963m.g, Thhalv10019965m.g, Thhalv10019976m.g, Thhalv10019986m.g, Thhalv10020013m.g, Thhalv10020033m.g, Thhalv10020039m.g, Thhalv10020062m.g, Thhalv10020079m.g, Thhalv10020102m.g, Thhalv10020105m.g, Thhalv10020114m.g, Thhalv10020135m.g, Thhalv10020155m.g, Thhalv10020161m.g,
Thhalv10020220m.g, Thhalv10020293m.g, Thhalv10020326m.g, Thhalv10020337m.g, Thhalv10020357m.g, Thhalv10020395m.g, Thhalv10020397m.g, Thhalv10020405m.g, Thhalv10020431m.g, Thhalv10020482m.g, Thhalv10020526m.g, Thhalv10020535m.g, Thhalv10020556m.g, Thhalv10020569m.g, Thhalv10020597m.g, Thhalv10020616m.g, Thhalv10020627m.g, Thhalv10020636m.g, Thhalv10020668m.g, Thhalv10020683m.g, Thhalv10020685m.g, Thhalv10020686m.g, Thhalv10020692m.g, Thhalv10020704m.g, Thhalv10020720m.g,
Thhalv10020730m.g, Thhalv10020821m.g, Thhalv10020825m.g, Thhalv10020828m.g, Thhalv10020850m.g, Thhalv10020867m.g, Thhalv10020874m.g, Thhalv10020879m.g, Thhalv10020906m.g, Thhalv10020928m.g, Thhalv10020955m.g, Thhalv10020969m.g, Thhalv10021001m.g, Thhalv10021012m.g, Thhalv10021026m.g, Thhalv10021053m.g, Thhalv10021075m.g, Thhalv10021097m.g, Thhalv10021123m.g, Thhalv10021141m.g, Thhalv10021184m.g, Thhalv10021197m.g, Thhalv10021213m.g, Thhalv10021215m.g, Thhalv10021217m.g,
Thhalv10021218m.g, Thhalv10021240m.g, Thhalv10021246m.g, Thhalv10021263m.g, Thhalv10021284m.g, Thhalv10021298m.g, Thhalv10021312m.g, Thhalv10021333m.g, Thhalv10021361m.g, Thhalv10021375m.g, Thhalv10021380m.g, Thhalv10021383m.g, Thhalv10021391m.g, Thhalv10021412m.g, Thhalv10021428m.g, Thhalv10021433m.g, Thhalv10021434m.g, Thhalv10021482m.g, Thhalv10021503m.g, Thhalv10021515m.g, Thhalv10021526m.g, Thhalv10021556m.g, Thhalv10021563m.g, Thhalv10021604m.g, Thhalv10021608m.g,
Thhalv10021632m.g, Thhalv10021634m.g, Thhalv10021641m.g, Thhalv10021643m.g, Thhalv10021645m.g, Thhalv10021648m.g, Thhalv10021676m.g, Thhalv10021683m.g, Thhalv10021715m.g, Thhalv10021729m.g, Thhalv10021734m.g, Thhalv10021740m.g, Thhalv10021756m.g, Thhalv10021770m.g, Thhalv10021810m.g, Thhalv10021904m.g, Thhalv10021934m.g, Thhalv10021941m.g, Thhalv10021942m.g, Thhalv10021990m.g, Thhalv10022015m.g, Thhalv10022018m.g, Thhalv10022032m.g, Thhalv10022040m.g, Thhalv10022057m.g,
Thhalv10022058m.g, Thhalv10022167m.g, Thhalv10022204m.g, Thhalv10022236m.g, Thhalv10022246m.g, Thhalv10022248m.g, Thhalv10022278m.g, Thhalv10022284m.g, Thhalv10022286m.g, Thhalv10022334m.g, Thhalv10022350m.g, Thhalv10022353m.g, Thhalv10022368m.g, Thhalv10022387m.g, Thhalv10022414m.g, Thhalv10022432m.g, Thhalv10022501m.g, Thhalv10022516m.g, Thhalv10022527m.g, Thhalv10022542m.g, Thhalv10022557m.g, Thhalv10022565m.g, Thhalv10022581m.g, Thhalv10022589m.g, Thhalv10022599m.g,
Thhalv10022631m.g, Thhalv10022647m.g, Thhalv10022652m.g, Thhalv10022661m.g, Thhalv10022709m.g, Thhalv10022716m.g, Thhalv10022727m.g, Thhalv10022749m.g, Thhalv10022803m.g, Thhalv10022839m.g, Thhalv10022929m.g, Thhalv10022941m.g, Thhalv10023031m.g, Thhalv10023066m.g, Thhalv10023091m.g, Thhalv10023125m.g, Thhalv10023192m.g, Thhalv10023240m.g, Thhalv10023272m.g, Thhalv10023310m.g, Thhalv10023327m.g, Thhalv10023397m.g, Thhalv10023456m.g, Thhalv10023478m.g, Thhalv10023496m.g,
Thhalv10023504m.g, Thhalv10023525m.g, Thhalv10023539m.g, Thhalv10023589m.g, Thhalv10023594m.g, Thhalv10023612m.g, Thhalv10023702m.g, Thhalv10023718m.g, Thhalv10023739m.g, Thhalv10023785m.g, Thhalv10023843m.g, Thhalv10023869m.g, Thhalv10023872m.g, Thhalv10023899m.g, Thhalv10023900m.g, Thhalv10023957m.g, Thhalv10023968m.g, Thhalv10023983m.g, Thhalv10023991m.g, Thhalv10024004m.g, Thhalv10024115m.g, Thhalv10024122m.g, Thhalv10024132m.g, Thhalv10024148m.g, Thhalv10024175m.g,
Thhalv10024179m.g, Thhalv10024185m.g, Thhalv10024189m.g, Thhalv10024212m.g, Thhalv10024227m.g, Thhalv10024228m.g, Thhalv10024235m.g, Thhalv10024246m.g, Thhalv10024270m.g, Thhalv10024274m.g, Thhalv10024300m.g, Thhalv10024337m.g, Thhalv10024358m.g, Thhalv10024377m.g, Thhalv10024385m.g, Thhalv10024413m.g, Thhalv10024425m.g, Thhalv10024449m.g, Thhalv10024455m.g, Thhalv10024471m.g, Thhalv10024554m.g, Thhalv10024555m.g, Thhalv10024574m.g, Thhalv10024609m.g, Thhalv10024634m.g,
Thhalv10024642m.g, Thhalv10024721m.g, Thhalv10024744m.g, Thhalv10024746m.g, Thhalv10024844m.g, Thhalv10024900m.g, Thhalv10024905m.g, Thhalv10024923m.g, Thhalv10024929m.g, Thhalv10024934m.g, Thhalv10024959m.g, Thhalv10024961m.g, Thhalv10024983m.g, Thhalv10025027m.g, Thhalv10025032m.g, Thhalv10025060m.g, Thhalv10025068m.g, Thhalv10025112m.g, Thhalv10025120m.g, Thhalv10025143m.g, Thhalv10025178m.g, Thhalv10025186m.g, Thhalv10025193m.g, Thhalv10025254m.g, Thhalv10025266m.g,
Thhalv10025271m.g, Thhalv10025283m.g, Thhalv10025286m.g, Thhalv10025289m.g, Thhalv10025350m.g, Thhalv10025354m.g, Thhalv10025364m.g, Thhalv10025398m.g, Thhalv10025426m.g, Thhalv10025433m.g, Thhalv10025439m.g, Thhalv10025441m.g, Thhalv10025477m.g, Thhalv10025541m.g, Thhalv10025549m.g, Thhalv10025553m.g, Thhalv10025592m.g, Thhalv10025632m.g, Thhalv10025643m.g, Thhalv10025652m.g, Thhalv10025662m.g, Thhalv10025686m.g, Thhalv10025691m.g, Thhalv10025694m.g, Thhalv10025731m.g,
Thhalv10025734m.g, Thhalv10025764m.g, Thhalv10025802m.g, Thhalv10025817m.g, Thhalv10025869m.g, Thhalv10025875m.g, Thhalv10025910m.g, Thhalv10025912m.g, Thhalv10025930m.g, Thhalv10025946m.g, Thhalv10025961m.g, Thhalv10025966m.g, Thhalv10026011m.g, Thhalv10026090m.g, Thhalv10026095m.g, Thhalv10026097m.g, Thhalv10026132m.g, Thhalv10026144m.g, Thhalv10026155m.g, Thhalv10026162m.g, Thhalv10026170m.g, Thhalv10026187m.g, Thhalv10026193m.g, Thhalv10026229m.g, Thhalv10026250m.g,
Thhalv10026260m.g, Thhalv10026272m.g, Thhalv10026280m.g, Thhalv10026290m.g, Thhalv10026301m.g, Thhalv10026328m.g, Thhalv10026337m.g, Thhalv10026347m.g, Thhalv10026375m.g, Thhalv10026397m.g, Thhalv10026434m.g, Thhalv10026528m.g, Thhalv10026536m.g, Thhalv10026563m.g, Thhalv10026584m.g, Thhalv10026587m.g, Thhalv10026595m.g, Thhalv10026630m.g, Thhalv10026643m.g, Thhalv10026645m.g, Thhalv10026647m.g, Thhalv10026668m.g, Thhalv10026727m.g, Thhalv10026791m.g, Thhalv10026809m.g,
Thhalv10026891m.g, Thhalv10026939m.g, Thhalv10026942m.g, Thhalv10026965m.g, Thhalv10026968m.g, Thhalv10026969m.g, Thhalv10027020m.g, Thhalv10027024m.g, Thhalv10027047m.g, Thhalv10027056m.g, Thhalv10027059m.g, Thhalv10027072m.g, Thhalv10027091m.g, Thhalv10027097m.g, Thhalv10027164m.g, Thhalv10027199m.g, Thhalv10027219m.g, Thhalv10027257m.g, Thhalv10027281m.g, Thhalv10027291m.g, Thhalv10027309m.g, Thhalv10027320m.g, Thhalv10027396m.g, Thhalv10027431m.g, Thhalv10027454m.g,
Thhalv10027503m.g, Thhalv10027521m.g, Thhalv10027536m.g, Thhalv10027542m.g, Thhalv10027549m.g, Thhalv10027555m.g, Thhalv10027729m.g, Thhalv10028083m.g, Thhalv10028131m.g, Thhalv10028144m.g, Thhalv10028160m.g, Thhalv10028221m.g, Thhalv10028228m.g, Thhalv10028249m.g, Thhalv10028274m.g, Thhalv10028284m.g, Thhalv10028294m.g, Thhalv10028342m.g, Thhalv10028358m.g, Thhalv10028370m.g, Thhalv10028386m.g, Thhalv10028432m.g, Thhalv10028465m.g, Thhalv10028537m.g, Thhalv10028542m.g,
Thhalv10028584m.g, Thhalv10028622m.g, Thhalv10028638m.g, Thhalv10028639m.g, Thhalv10028641m.g, Thhalv10028645m.g, Thhalv10028706m.g, Thhalv10028740m.g, Thhalv10028768m.g, Thhalv10028782m.g, Thhalv10028798m.g, Thhalv10028843m.g, Thhalv10028856m.g, Thhalv10028857m.g, Thhalv10028864m.g, Thhalv10028869m.g, Thhalv10028879m.g, Thhalv10028892m.g, Thhalv10028901m.g, Thhalv10028905m.g, Thhalv10028926m.g, Thhalv10028952m.g, Thhalv10029025m.g, Thhalv10029030m.g, Thhalv10029084m.g,
Thhalv10029095m.g, Thhalv10029172m.g, Thhalv10029174m.g, Thhalv10029279m.g, Thhalv10029281m.g, Thhalv10029315m.g, Thhalv10029345m.g, Thhalv10029385m.g, Thhalv10029403m.g, Thhalv10029407m.g, Thhalv10029529m.g

Regulon: Thhalv10016913m.g targets
